Carbohydrate-active enzymes of one genome, by CAZy family (locus or protein name [GenBank protein]).
Glycoside Hydrolases (GH) in 17 proteins; GlycosylTransferases (GT) in 25 proteins; Carbohydrate Esterases (CE) in 2 proteins; Carbohydrate-Binding Modules (CBM) in 6 proteins

GH1 (3): TKHT1_17510 [BGI55657.1]; TKHT1_01290 [BGI54035.1]; TKHT1_02650 [BGI54171.1]
GH2 (1): TKHT1_01940 [BGI54100.1]
GH13 (1): TKHT1_17830 (TreC) [BGI55689.1]
GH25 (2): TKHT1_06420 [BGI54548.1]; TKHT1_05550 [BGI54461.1]
GH25+CBM50 (1): TKHT1_06920 (fragment) [BGI54598.1]
GH65 (2): TKHT1_18720 [BGI55778.1]; TKHT1_09470 [BGI54853.1]
GH73 (2): TKHT1_13490 [BGI55255.1]; TKHT1_05000 [BGI54406.1]
GH126 (1): TKHT1_03460 [BGI54252.1]
GH170 (1): TKHT1_02200 [BGI54126.1]
GHnc (2): TKHT1_09770 [BGI54883.1]; TKHT1_05480 [BGI54454.1]
GT2 (10): TKHT1_03500 (fragment) [BGI54256.1]; TKHT1_15670 [BGI55473.1]; TKHT1_01280 [BGI54034.1]; TKHT1_16770 [BGI55583.1]; TKHT1_03510 (fragment) [BGI54257.1]; TKHT1_15690 [BGI55475.1]; TKHT1_16750 [BGI55581.1]; TKHT1_06300 [BGI54536.1]; TKHT1_06310 [BGI54537.1]; TKHT1_01440 (fragment) [BGI54050.1]
GT4 (7): TKHT1_06660 [BGI54572.1]; TKHT1_02150 (Asp1_2) [BGI54121.1]; TKHT1_06370 [BGI54543.1]; TKHT1_06260 [BGI54532.1]; TKHT1_02140 (Asp1_1) [BGI54120.1]; TKHT1_00760 (GtfA) [BGI53982.1]; TKHT1_06670 [BGI54573.1]
GT8+GT8 (1): TKHT1_02050 [BGI54111.1]
GT26 (1): TKHT1_14990 [BGI55405.1]
GT28 (1): TKHT1_11740 (MurG) [BGI55080.1]
GT51 (2): TKHT1_07120 [BGI54618.1]; TKHT1_09120 [BGI54818.1]
GT119 (2): TKHT1_11410 [BGI55047.1]; TKHT1_12870 [BGI55193.1]
GTnc (1): TKHT1_06280 [BGI54534.1]
CE9 (2): TKHT1_17290 (Naga_2) [BGI55635.1]; TKHT1_15010 (Naga_1) [BGI55407.1]
CBM50 (3): TKHT1_00310 [BGI53937.1]; TKHT1_10690 [BGI54975.1]; TKHT1_13280 [BGI55234.1]
CBM50+CBM50 (1): TKHT1_11490 [BGI55055.1]
CBM50+GHnc (1): TKHT1_13290 [BGI55235.1]

This is Pediococcus pentosaceus TOKAI 10m.